One subsystem of EMBL GEMs Methylocaldum szegediense O 12, a genome-scale metabolic model of Methylocaldum szegediense O 12: 16 reactions and 7 genes.
The model file names no subsystems; reactions are grouped by the subsystem or pathway that their identifiers have in BiGG, VMH, KEGG or MetaCyc, so a group may be only a fragment of its pathway.

1. Lysine oxygenase, EC 1.13.12.2
   L-Lysine + O2 => CO2 + H+ + H2O + 5-Aminopentanamide  (cytosol)

2. APENTAMAH, EC 3.5.1.30
   H2O + 5-Aminopentanamide => 5-Aminopentanoate + Ammonia  (cytosol)
   Genes: WP_036268945.1

3. 5-aminopentanoate:2-oxoglutarate aminotransferase, EC 2.6.1.48
   2-Oxoglutarate + 5-Aminopentanoate <=> L-Glutamate + 5-Oxopentanoate  (cytosol)

4. 2 aminoadipate transaminase, EC 2.6.1.39
   L-Glutamate + 2 Oxoadipate <=> 2-Oxoglutarate + L 2 Aminoadipate  (cytosol)

5. D Lysine2 oxoglutarate aminotransferase
   2-Oxoglutarate + D-Lysine <=> D-Glutamate + 6-Amino-2-oxohexanoate  (cytosol)

6. PPD2CSPp spontaneous cyclization reaction
   6-Amino-2-oxohexanoate <=> H2O + Delta1-Piperideine-2-carboxylate  (cytosol)

7. L PipecolateNADP 2 oxidoreductase, EC 1.5.1.21
   H+ + NADPH + Delta1-Piperideine-2-carboxylate => NADP+ + L-Pipecolate  (cytosol)

8. L Pipecolateoxygen 1 6 oxidoreductase, EC 1.5.3.7
   O2 + L-Pipecolate => H+ + Hydrogen peroxide + 2,3,4,5-Tetrahydropyridine-2-carboxylate  (cytosol)

9. AAPSAS, EC 1.2.1.31, 1.4.1.18
   H+ + H2O + 2,3,4,5-Tetrahydropyridine-2-carboxylate <=> L 2 Aminoadipate 6 semialdehyde  (cytosol)

10. L-aminoadipate-semialdehyde dehydrogenase (NADH), EC 1.2.1.31
   H2O + NAD+ + L 2 Aminoadipate 6 semialdehyde => 2 H+ + NADH + L 2 Aminoadipate  (cytosol)
   Genes: WP_036269141.1

11. Glutarate-semialdehyde:NAD+ oxidoreductase, EC 1.2.1.20
   H2O + NAD+ + 5-Oxopentanoate => 2 H+ + NADH + Glutarate  (cytosol)
   Genes: WP_026611895.1 or WP_051331656.1

12. Glutaryl-CoA synthetase, EC 6.2.1.6
   ATP + CoA + Glutarate => ADP + Phosphate + Glutaryl-CoA  (cytosol)
   Genes: WP_026609722.1

13. Glutaryl-CoA dehydrogenase (citosol), EC 1.3.99.7
   FAD + H+ + Glutaryl-CoA => Crotonoyl-CoA + CO2 + FADH2  (cytosol)

14. Lysine racemase, EC 5.1.1.9
   L-Lysine <=> D-Lysine  (cytosol)

15. 2 Oxoadipatelipoamde 2 oxidoreductase decarboxylating and acceptor succinylating, EC 1.2.4.2
   H+ + 2 Oxoadipate + Lipoamide => CO2 + S-Glutaryldihydrolipoamide  (cytosol)
   Genes: WP_026609244.1

16. Glutaryl CoAdihydrolipoamide S succinyltransferase, EC 2.3.1.61
   CoA + S-Glutaryldihydrolipoamide => Dihydrolipoamide + Glutaryl-CoA  (cytosol)
   Genes: WP_051331436.1

Genes: WP_036269141.1, WP_036268945.1, WP_026609722.1, WP_051331436.1, WP_026609244.1, WP_026611895.1, WP_051331656.1

Subsystem: Lysine metabolism